Guanine degradation in Rhizopus stolonifer

Class: Purine metabolism. Proteins placed by automatic annotation (unreviewed entries).

Sub-pathway: xanthine from guanine
Step 1 of 1: guanine deaminase (EC 3.5.4.3). Genes: CU098_008902 (A0A367KWZ9)
  guanine + H2O + H(+) = xanthine + NH4(+) [RHEA:14665]
